A KEGG organism pathway
Organism: Colletotrichum higginsianum (Eukaryotes > Fungi > Ascomycetes > Sordariomycetes)
Genes are placed on KEGG's reference pathway by orthology. The organism may not use every step.

Genes:
  CH63R_05711: Transcription factor IIA [K03122]
  CH63R_04807: Transcription initiation factor IIA subunit 2 [K03123]
  CH63R_00213: Transcription factor TFIIB [K03124]
  CH63R_14405: Tata-box-binding protein [K03120]
  CH63R_14060: TATA-box-binding protein [K03120]
  CH63R_05772: Transcription initiation factor TFIID subunit 1 [K23358; EC 2.3.1.48]
  CH63R_05910: Transcription initiation factor tfiid 127kd subunit [K03128]
  CH63R_00583: Transcription initiation factor tfiid subunit 7 [K03132]
  CH63R_09445: Bromodomain associated protein [K14649]
  CH63R_10968: Transcription initiation factor TFIID 23-30kDa subunit [K03134]
  CH63R_13040: WD repeat domain-containing protein [K03130]
  CH63R_01336: Transcription initiation factor TFIID subunit 12 [K03126]
  CH63R_03704: TATA box binding protein associated factor [K03131]
  CH63R_05803: Transcription initiation factor TFIID subunit 9 [K03133]
  CH63R_01955: YEATS family protein [K03140]
  CH63R_03602: Transcription initiation factor tfiid subunit 11 [K03135]
  CH63R_12913: Transcription initiation factor IID [K03127]
  CH63R_08039: Transcription initiation factor IIE subunit beta [K03137]
  CH63R_04952: Transcription initiation factor IIF subunit alpha [K03138]
  CH63R_01104: Transcription initiation factor IIF [K03139; EC 5.6.2.-]
  CH63R_12675: TFIIH p62 subunit domain-containing protein [K03141]
  CH63R_12869: Tfiih basal transcription factor complex p47 subunit [K03142]
  CH63R_10058: Transcription factor tfb4 [K03143]
  CH63R_06700: transcription factor tfb2 [K03144]
  CH63R_02963: DNA repair helicase rad25 [K10843; EC 5.6.2.4]
  CH63R_12824: DNA repair helicase rad15 [K10844; EC 5.6.2.3]
  CH63R_08926: Transcription factor TFIIH complex subunit Tfb5 [K10845]
  CH63R_04402: Serine threonine-protein kinase [K02202; EC 2.7.11.22, 2.7.11.23]
  CH63R_06050: CDK-activating kinase assembly factor MAT1 [K10842]
  CH63R_13432: Cyclin ccl1 [K06634]

The pathway described above: Basal transcription factors - Colletotrichum higginsianum
KEGG pathway chig03022
Class: Genetic Information Processing > Transcription

Related pathways:
  RNA polymerase; Nucleotide excision repair
